Organism: Actinoplanes teichomyceticus. Proteins placed by automatic annotation (unreviewed entries).

Member: thymidylate synthase (EC 2.1.1.45). Genes: thyA (FHX34_101163, A0A561WMT8)
  dUMP + (6R)-5,10-methylene-5,6,7,8-tetrahydrofolate = 7,8-dihydrofolate + dTMP [RHEA:12104]

Pathway: dTTP biosynthesis (pyrimidine metabolism) in Actinoplanes teichomyceticus.
